Organism: Mycobacterium bourgelatii. Proteins placed by automatic annotation (unreviewed entries).

Sub-pathway: 2-oxobutanoate from L-threonine
Step 1 of 1: threonine ammonia-lyase (EC 4.3.1.19). Genes: ilvA (MBOU_23220, A0A7I9YNN9)
  L-threonine = 2-oxobutanoate + NH4(+) [RHEA:22108]

Sub-pathway: L-isoleucine from 2-oxobutanoate
Step 1 of 4: acetolactate synthase (EC 2.2.1.6). Genes: MBOU_00310 (A0A7I9YHA6), MBOU_06820 (A0A7I9YIY3), ilvB (MBOU_16240, A0A7I9YLZ9), ilvH (MBOU_16250, A0A7I9YM74), ilvG (MBOU_27290, A0A7I9YQ04), MBOU_48720 (A0A7I9YVV9), ilvX (MBOU_51150, A0A7I9YWU5), MBOU_61550 (A0A7I9YZR8)
  2 pyruvate + H(+) = (2S)-2-acetolactate + CO2 [RHEA:25249]
Step 2 of 4: ketol-acid reductoisomerase (NADP(+)) (EC 1.1.1.86); ketol-acid reductoisomerase [NAD(P)(+)] (EC 1.1.1.383). Genes: ilvC (MBOU_16260, A0A7I9YLM0)
  (2R)-2,3-dihydroxy-3-methylbutanoate + NADP(+) = (2S)-2-acetolactate + NADPH + H(+) [RHEA:22068]
  (2R,3R)-2,3-dihydroxy-3-methylpentanoate + NADP(+) = (S)-2-ethyl-2-hydroxy-3-oxobutanoate + NADPH + H(+) [RHEA:13493]
Step 3 of 4: dihydroxy-acid dehydratase (EC 4.2.1.9). Genes: ilvD (MBOU_61330, A0A7I9YZK3)
  (2R,3R)-2,3-dihydroxy-3-methylpentanoate = (S)-3-methyl-2-oxopentanoate + H2O [RHEA:27694]
  (2R)-2,3-dihydroxy-3-methylbutanoate = 3-methyl-2-oxobutanoate + H2O [RHEA:24809]
Step 4 of 4: branched-chain-amino-acid transaminase (EC 2.6.1.42). Genes: ilvE (MBOU_33030, A0A7I9YRF9)
  L-leucine + 2-oxoglutarate = 4-methyl-2-oxopentanoate + L-glutamate [RHEA:18321]
  L-isoleucine + 2-oxoglutarate = (S)-3-methyl-2-oxopentanoate + L-glutamate [RHEA:24801]
  L-valine + 2-oxoglutarate = 3-methyl-2-oxobutanoate + L-glutamate [RHEA:24813]

Pathway: L-isoleucine biosynthesis (amino-acid biosynthesis) in Mycobacterium bourgelatii.
